Organism: Aspergillus brasiliensis CBS 101740. Proteins placed by automatic annotation (unreviewed entries).

Other members. Genes: ASPBRDRAFT_36895 (A0A1L9V171)

Pathway: L-alanine degradation via transaminase pathway (amino-acid degradation) in Aspergillus brasiliensis CBS 101740.
